Hydrogen sulfide biosynthesis in Streptomyces lavendulae subsp. lavendulae

Class: Sulfur metabolism. Proteins placed by automatic annotation (unreviewed entries).

Sub-pathway: sulfite from sulfate
Step 2 of 3: adenylyl-sulfate kinase (EC 2.7.1.25). Genes: sat (SLAV_09565, A0A2K8PAL2), sat (SLAV_39775, A0A2K8PTB9)
  adenosine 5'-phosphosulfate + ATP = 3'-phosphoadenylyl sulfate + ADP + H(+) [RHEA:24152]
